Organism: Rattus norvegicus (translated from human by orthology)
Evidence: text mining, prediction, high-throughput screens or automatic expansion of pathway diagrams; not curated as such by hand

Text-mined or predicted regulation:
Transcription factors without a cited paper, each regulates transcription of [this gene product]: A6HJD2, A6JMJ5, Myc, Taf1 [ENCODE-proximal]; E2f2 [RegNetwork, TRED, DoRothEA confidence D]; E2f4, Egr1, Tfap2c [PAZAR, DoRothEA confidence D]

Target: Ndufa7
Identifier: A9UMV9